Organism: Tripterygium wilfordii
Source: MapMan bin assignment (PLAZA 5.0)

Genes assigned to this bin (2):
- TWI32G0776
- TWI63G0215

MapMan bin: Cytoskeleton organisation > nuclear dynamics > nuclear shape determination > CRWN-interacting protein (KAKU4)
Identifier: 20.4.3.2
Parent bin: Cytoskeleton organisation > nuclear dynamics > nuclear shape determination
